# Sulfur metabolism - Anaerostipes hadrus
KEGG pathway bprl00920
Organism: Anaerostipes hadrus (Prokaryotes > Bacteria > Clostridia > Anaerostipes)
Derived from the reference map by orthology, which does not show that the pathway is active here.
Class: Metabolism > Energy metabolism

Sulfur is an essential element for life and the metabolism of organic sulfur compounds plays an important role in the global sulfur cycle. Sulfur occurs in various oxidation states ranging from +6 in sulfate to -2 in sulfide (H2S). Sulfate reduction can occur in both an energy consuming assimilatory pathway and an energy producing dissimilatory pathway. The assimilatory pathway, which is found in a wide range of organisms, produces reduced sulfur compounds for the biosynthesis of S-containing amino acids and does not lead to direct excretion of sulfide. In the dissimilatory pathway, which is restricted to obligatory anaerobic bacterial and archaeal lineages, sulfate (or sulfur) is the terminal electron acceptor of the respiratory chain producing large quantities of inorganic sulfide. Both pathways start from the activation of sulfate by reaction with ATP to form adenylyl sulfate (APS). In the assimilatory pathway APS is converted to 3'-phosphoadenylyl sulfate (PAPS) and then reduced to sulfite, and sulfite is further reduced to sulfide by the assimilatory sulfite reductase. In the dissimilatory pathway APS is directly reduced to sulfite, and sulfite is further reduced to sulfide by the dissimilatory sulfite reductase. The capacity for oxidation of sulfur is quite widespread among bacteria and archaea, comprising phototrophs and chemolithoautotrophs. The SOX (sulfur-oxidation) system is a well-known sulfur oxidation pathway and is found in both photosynthetic and non-photosynthetic sulfur-oxidizing bacteria. Green sulfur bacteria and purple sulfur bacteria carry out anoxygenic photosynthesis with reduced sulfur compounds such as sulfide and elemental sulfur, as well as thiosulfate (in some species with the SOX system), as the electron donor for photoautotrophic growth. In some chemolithoautotrophic sulfur oxidizers (such as Thiobacillus denitrificans), it has been suggested that dissimilatory sulfur reduction enzymes operate in the reverse direction, forming a sulfur oxidation pathway from sulfite to APS and then to sulfate.

[Cysteine biosynthesis, serine => cysteine (module M00021, complete in this genome)]
(1) L-Serine => O-Acetyl-L-serine. L-Serine + Acetyl-CoA <=> O-Acetyl-L-serine + CoA (R00586, EC 2.3.1.30). Catalysed by serine O-acetyltransferase: CL2_17370, CL2_25480.
(2) O-Acetyl-L-serine + Hydrogen sulfide => L-Cysteine. O-Acetyl-L-serine + Hydrogen sulfide <=> L-Cysteine + Acetate (R00897, EC 2.5.1.47). Catalysed by cysteine synthase: CL2_19850, CL2_31080.

[Further reactions]
- Sulfate <=> Adenylyl sulfate. ATP + Sulfate <=> Diphosphate + Adenylyl sulfate (R00529, EC 2.7.7.4). Catalysed by sulfate adenylyltransferase subunit 1: CL2_12040; sulfate adenylyltransferase subunit 2: CL2_12030.
- Sulfite <=> Hydrogen sulfide. Hydrogen sulfide + 6 Oxidized ferredoxin + 3 H2O <=> Sulfite + 6 Reduced ferredoxin + 6 H+ (R00859, EC 1.8.7.1). Catalysed by sulfite reductase (ferredoxin): CL2_13300.
- Adenylyl sulfate <=> Sulfite. AMP + Sulfite + FAD <=> Adenylyl sulfate + FADH2 (R08553, EC 1.8.99.2). Catalysed by adenylylsulfate reductase, subunit A: CL2_12010; adenylylsulfate reductase, subunit B: CL2_12020.
- 3'-Phosphoadenylyl sulfate => Adenylyl sulfate. 3'-Phosphoadenylyl sulfate + H2O <=> Adenylyl sulfate + Orthophosphate (R00508, EC 3.1.3.7). Catalysed by bifunctional oligoribonuclease and PAP phosphatase NrnA: CL2_02770.
- O-Succinyl-L-homoserine + Hydrogen sulfide => Succinate + L-Homocysteine. O-Succinyl-L-homoserine + Hydrogen sulfide <=> L-Homocysteine + Succinate (R01288, EC 2.5.1.48). Catalysed by cystathionine gamma-synthase: CL2_19730.
- L-Homoserine => O-Succinyl-L-homoserine. Succinyl-CoA + L-Homoserine <=> CoA + O-Succinyl-L-homoserine (R01777, EC 2.3.1.46). Catalysed by homoserine O-succinyltransferase/O-acetyltransferase: CL2_27010.

[Other genes on the map]
- CL2_11970: sulfate/thiosulfate-binding protein [K23163]
- CL2_11980: sulfate ABC transporter, permease protein CysT [K02046]
- CL2_11990: sulfate ABC transporter, permease protein [K02047]
- CL2_12000: sulfate ABC transporter, ATP-binding protein [K02045; EC 7.3.2.3]

[Compounds on the reference map, across all species]
Acetate; Succinate; 3'-Phosphoadenylyl sulfate; Adenosine 3',5'-bisphosphate; Sulfate; L-Serine; L-Methionine; Acetaldehyde; Sulfur; Sulfite; L-Cysteine; L-Homocysteine; Propanoate; Adenylyl sulfate; Taurine; L-Homoserine; Hydrogen sulfide; Thiosulfate; Methanethiol; Acrylic acid; Dimethyl sulfide; Propenoyl-CoA; O-Acetyl-L-serine; 3-Hydroxypropanoate; O-Succinyl-L-homoserine; 4-Methylthio-2-oxobutanoic acid; Trithionate; Tetrathionate; S-Methyl-L-methionine; 2-(Methylthio)ethanesulfonate; S,S-Dimethyl-beta-propiothetin; 3-(Methylthio)propanoate; Dimethyl sulfone; Dimethyl sulfoxide; Methanesulfonic acid; Alkanesulfonate; S-Sulfanylglutathione; Polysulfide; 3-(Methylthio)propanoyl-CoA; 3-(Methylthio)acryloyl-CoA; (2R)-2-Hydroxy-4-(methylsulfanyl)butanoate; (2R)-4-(Dimethylsulfaniumyl)-2-hydroxybutanoate; Protein-trisulfide; 3-Aminopropyl(dimethyl)sulfanium; 3-Dimethylsulfoniopropionaldehyde

[Modules complete in this genome]
- Cysteine biosynthesis, serine => cysteine (M00021)

[Related pathways]
- Glycine, serine and threonine metabolism; Cysteine and methionine metabolism; Propanoate metabolism; Methane metabolism; Other carbon fixation pathways
